One subsystem of EMBL GEMs Rhodococcus kunmingensis DSM 45001, a genome-scale metabolic model of Rhodococcus kunmingensis DSM 45001: 3 reactions and 3 genes.
The model file names no subsystems; reactions are grouped by the subsystem or pathway that their identifiers have in BiGG, VMH, KEGG or MetaCyc, so a group may be only a fragment of its pathway.

reaction | equation | compartment | EC | gene rule | PMID
Adenylate kinase (Inorganic triphosphate) | AMP + Inorganic triphosphate <=> ADP + Diphosphate | cytosol | 2.7.4.3 | WP_068276758.1 | -
CTP synthase  NH3 | ATP + Ammonium + UTP => ADP + CTP + 2 H+ + Phosphate | cytosol | 6.3.4.2 | WP_068278373.1 | -
5-Methylcytosine aminohydrolase | H+ + H2O + 5-Methylcytosine <=> Ammonium + Thymine | cytosol | 3.5.4.1 | WP_068270391.1 | -

Genes: WP_068276758.1, WP_068278373.1, WP_068270391.1

Subsystem: Nucleotide Metabolism